Pathway: Peptidoglycan biosynthesis - Burkholderia semiarida
KEGG pathway bser00550
Organism: Burkholderia semiarida (Prokaryotes > Bacteria > Betaproteobacteria > Burkholderia)
Genes are placed on KEGG's reference pathway by orthology. The organism may not use every step.
Only part of this genome's gene assignments is listed here.
Class: Metabolism > Glycan biosynthesis and metabolism

## Reactions
* UDP-N-acetyl-3-(1-carboxyvinyl)-D-glucosamine => UDP-N-acetylmuramate. UDP-N-acetylmuramate + NAD+ <=> UDP-N-acetyl-3-(1-carboxyvinyl)-D-glucosamine + NADH + H+ (R03191, EC 1.3.1.98). Catalysed by UDP-N-acetylmuramate dehydrogenase: murB (R0290_13105).
* UDP-N-acetylmuramate => UDP-N-acetylmuramoyl-L-alanine. ATP + UDP-N-acetylmuramate + L-Alanine <=> ADP + Orthophosphate + UDP-N-acetylmuramoyl-L-alanine (R03193, EC 6.3.2.8). Catalysed by UDP-N-acetylmuramate--alanine ligase: murC (R0290_02650).
* UDP-N-acetylmuramoyl-L-alanine => UDP-N-acetylmuramoyl-L-alanyl-D-glutamate. ATP + UDP-N-acetylmuramoyl-L-alanine + D-Glutamate <=> ADP + Orthophosphate + UDP-N-acetylmuramoyl-L-alanyl-D-glutamate (R02783, EC 6.3.2.9). Catalysed by UDP-N-acetylmuramoylalanine--D-glutamate ligase: murD (R0290_02635).
* UDP-N-acetylmuramoyl-L-alanyl-gamma-D-glutamyl-L-lysine + D-Alanyl-D-alanine => UDPMurNAc(oyl-L-Ala-D-gamma-Glu-L-Lys-D-Ala-D-Ala). ATP + UDP-N-acetylmuramoyl-L-alanyl-gamma-D-glutamyl-L-lysine + D-Alanyl-D-alanine <=> ADP + Orthophosphate + UDPMurNAc(oyl-L-Ala-D-gamma-Glu-L-Lys-D-Ala-D-Ala) (R04573, EC 6.3.2.10). Catalysed by UDP-N-acetylmuramoyl-tripeptide--D-alanyl-D-alanine ligase: murF (R0290_02625).
* UDPMurNAc(oyl-L-Ala-D-gamma-Glu-L-Lys-D-Ala-D-Ala) + di-trans,poly-cis-Undecaprenyl phosphate => MurAc(oyl-L-Ala-D-gamma-Glu-L-Lys-D-Ala-D-Ala)-diphospho-undecaprenol. UDPMurNAc(oyl-L-Ala-D-gamma-Glu-L-Lys-D-Ala-D-Ala) + di-trans,poly-cis-Undecaprenyl phosphate <=> UMP + MurAc(oyl-L-Ala-D-gamma-Glu-L-Lys-D-Ala-D-Ala)-diphospho-undecaprenol (R05629, EC 2.7.8.13). Catalysed by phospho-N-acetylmuramoyl-pentapeptide-transferase: mraY (R0290_02630).
* MurAc(oyl-L-Ala-D-gamma-Glu-L-Lys-D-Ala-D-Ala)-diphospho-undecaprenol => Undecaprenyl-diphospho-N-acetylmuramoyl-(N-acetylglucosamine)-L-alanyl-gamma-D-glutamyl-L-lysyl-D-alanyl-D-alanine. MurAc(oyl-L-Ala-D-gamma-Glu-L-Lys-D-Ala-D-Ala)-diphospho-undecaprenol + UDP-N-acetyl-alpha-D-glucosamine <=> Undecaprenyl-diphospho-N-acetylmuramoyl-(N-acetylglucosamine)-L-alanyl-gamma-D-glutamyl-L-lysyl-D-alanyl-D-alanine + UDP (R05662, EC 2.4.1.227). Catalysed by UDP-N-acetylglucosamine--N-acetylmuramyl-(pentapeptide) pyrophosphoryl-undecaprenol N-acetylglucosamine transferase: murG (R0290_02645).
* UDP-N-acetylmuramoyl-L-alanyl-D-glutamate => UDP-N-acetylmuramoyl-L-alanyl-gamma-D-glutamyl-meso-2,6-diaminopimelate. ATP + UDP-N-acetylmuramoyl-L-alanyl-D-glutamate + meso-2,6-Diaminoheptanedioate <=> ADP + Orthophosphate + UDP-N-acetylmuramoyl-L-alanyl-gamma-D-glutamyl-meso-2,6-diaminopimelate (R02788, EC 6.3.2.13). Catalysed by UDP-N-acetylmuramoyl-L-alanyl-D-glutamate--2,6-diaminopimelate ligase: R0290_02620.
* UDP-N-acetylmuramoyl-L-alanyl-gamma-D-glutamyl-meso-2,6-diaminopimelate + D-Alanyl-D-alanine => UDP-N-acetylmuramoyl-L-alanyl-D-glutamyl-6-carboxy-L-lysyl-D-alanyl-D-alanine. ATP + UDP-N-acetylmuramoyl-L-alanyl-gamma-D-glutamyl-meso-2,6-diaminopimelate + D-Alanyl-D-alanine <=> ADP + Orthophosphate + UDP-N-acetylmuramoyl-L-alanyl-D-glutamyl-6-carboxy-L-lysyl-D-alanyl-D-alanine (R04617, EC 6.3.2.10). Catalysed by UDP-N-acetylmuramoyl-tripeptide--D-alanyl-D-alanine ligase: murF.
* UDP-N-acetylmuramoyl-L-alanyl-D-glutamyl-6-carboxy-L-lysyl-D-alanyl-D-alanine + di-trans,poly-cis-Undecaprenyl phosphate => Undecaprenyl-diphospho-N-acetylmuramoyl-L-alanyl-D-glutamyl-meso-2,6-diaminopimeloyl-D-alanyl-D-alanine. UDP-N-acetylmuramoyl-L-alanyl-D-glutamyl-6-carboxy-L-lysyl-D-alanyl-D-alanine + di-trans,poly-cis-Undecaprenyl phosphate <=> UMP + Undecaprenyl-diphospho-N-acetylmuramoyl-L-alanyl-D-glutamyl-meso-2,6-diaminopimeloyl-D-alanyl-D-alanine (R05630, EC 2.7.8.13). Catalysed by phospho-N-acetylmuramoyl-pentapeptide-transferase: mraY.
* Undecaprenyl-diphospho-N-acetylmuramoyl-L-alanyl-D-glutamyl-meso-2,6-diaminopimeloyl-D-alanyl-D-alanine => Undecaprenyl-diphospho-N-acetylmuramoyl-(N-acetylglucosamine)-L-alanyl-D-glutamyl-meso-2,6-diaminopimeloyl-D-alanyl-D-alanine. Undecaprenyl-diphospho-N-acetylmuramoyl-L-alanyl-D-glutamyl-meso-2,6-diaminopimeloyl-D-alanyl-D-alanine + UDP-N-acetyl-alpha-D-glucosamine <=> Undecaprenyl-diphospho-N-acetylmuramoyl-(N-acetylglucosamine)-L-alanyl-D-glutamyl-meso-2,6-diaminopimeloyl-D-alanyl-D-alanine + UDP (R05032, EC 2.4.1.227). Catalysed by UDP-N-acetylglucosamine--N-acetylmuramyl-(pentapeptide) pyrophosphoryl-undecaprenol N-acetylglucosamine transferase: murG.
* UDP-N-acetyl-3-(1-carboxyvinyl)-D-glucosamine => UDP-N-acetylmuramate. UDP-N-acetylmuramate + NADP+ <=> UDP-N-acetyl-3-(1-carboxyvinyl)-D-glucosamine + NADPH + H+ (R03192, EC 1.3.1.98). Catalysed by UDP-N-acetylmuramate dehydrogenase: murB.
* trans,trans-Farnesyl diphosphate => di-trans,poly-cis-Undecaprenyl diphosphate. trans,trans-Farnesyl diphosphate + 8 Isopentenyl diphosphate <=> di-trans,poly-cis-Undecaprenyl diphosphate + 8 Diphosphate (R06447, EC 2.5.1.31). Catalysed by undecaprenyl diphosphate synthase: uppS (R0290_10260).
* di-trans,poly-cis-Undecaprenyl diphosphate => di-trans,poly-cis-Undecaprenyl phosphate. di-trans,poly-cis-Undecaprenyl diphosphate + H2O <=> di-trans,poly-cis-Undecaprenyl phosphate + Orthophosphate (R05627, EC 3.6.1.27). Catalysed by undecaprenyl-diphosphatase: R0290_20775.

## Other genes on the map
* ftsW (R0290_02640): peptidoglycan glycosyltransferase [K03588; EC 2.4.99.28]
* mtgA (R0290_02910): peptidoglycan glycosyltransferase [K03814; EC 2.4.99.28]
* R0290_18940: transglycosylase domain-containing protein [K05366; EC 2.4.99.28, 3.4.16.4]
* R0290_19685: PBP1A family penicillin-binding protein [K05366; EC 2.4.99.28, 3.4.16.4]
* pbpC (R0290_18470): penicillin-binding protein 1C [K05367; EC 2.4.99.28]
* pbpC (R0290_27600): penicillin-binding protein 1C [K05367; EC 2.4.99.28]
* mrdA (R0290_16120): penicillin-binding protein 2 [K05515; EC 3.4.16.4]
* rodA (R0290_16125): peptidoglycan glycosyltransferase [K05837; EC 2.4.99.28]
* R0290_14940: D-alanyl-D-alanine carboxypeptidase family protein [K07258; EC 3.4.16.4]
* dacB (R0290_13440): (GenBank) D-alanyl-D-alanine carboxypeptidase/D-alanyl-D-alanine-endopeptidase [K07259; EC 3.4.16.4, 3.4.21.-]
